Pathway: Fatty acid degradation - Apaloderma vittatum (bar-tailed trogon)
KEGG pathway avit00071
Organism: Apaloderma vittatum (bar-tailed trogon) (Eukaryotes > Animals > Birds > other Telluraves)
Derived from the reference map by orthology, which does not show that the pathway is active here.
Class: Metabolism > Lipid metabolism

beta-Oxidation (module M00087, complete in this genome)
1. Palmitoyl-CoA => trans-Hexadec-2-enoyl-CoA. Palmitoyl-CoA + FAD <=> trans-Hexadec-2-enoyl-CoA + FADH2 (R01279, EC 1.3.3.6, 1.3.8.7). Catalysed by acyl-CoA oxidase: ACOX1 (104267223); acyl-CoA dehydrogenase: 104271759.
2. trans-Hexadec-2-enoyl-CoA <=> (S)-3-Hydroxyhexadecanoyl-CoA. (S)-3-Hydroxyhexadecanoyl-CoA <=> trans-Hexadec-2-enoyl-CoA + H2O (R04738, EC 4.2.1.17). Catalysed by enoyl-CoA hydratase / 3-hydroxyacyl-CoA dehydrogenase / 3,2-trans-enoyl-CoA isomerase: EHHADH (104269201); enoyl-CoA hydratase / long-chain 3-hydroxyacyl-CoA dehydrogenase: HADHA (104280150).
3. (S)-3-Hydroxyhexadecanoyl-CoA <=> 3-Oxopalmitoyl-CoA. (S)-3-Hydroxyhexadecanoyl-CoA + NAD+ <=> 3-Oxopalmitoyl-CoA + NADH + H+ (R04737, EC 1.1.1.211, 1.1.1.35). Catalysed by 3-hydroxyacyl-CoA dehydrogenase: HADH (104277833); enoyl-CoA hydratase / 3-hydroxyacyl-CoA dehydrogenase / 3,2-trans-enoyl-CoA isomerase: EHHADH; enoyl-CoA hydratase / long-chain 3-hydroxyacyl-CoA dehydrogenase: HADHA.
4. 3-Oxopalmitoyl-CoA <=> Tetradecanoyl-CoA + Acetyl-CoA. Tetradecanoyl-CoA + Acetyl-CoA <=> CoA + 3-Oxopalmitoyl-CoA (R03991, EC 2.3.1.16). Catalysed by acetyl-CoA acyltransferase 2: ACAA2 (104270496); acetyl-CoA acyltransferase: HADHB (104278326); acetyl-CoA acyltransferase 1: ACAA1 (104280625).
5. Tetradecanoyl-CoA => trans-Tetradec-2-enoyl-CoA. Tetradecanoyl-CoA + FAD <=> trans-Tetradec-2-enoyl-CoA + FADH2 (R03990, EC 1.3.3.6, 1.3.8.7). Catalysed by acyl-CoA oxidase: ACOX1; acyl-CoA dehydrogenase: 104271759.
6. trans-Tetradec-2-enoyl-CoA <=> (S)-3-Hydroxytetradecanoyl-CoA. (S)-3-Hydroxytetradecanoyl-CoA <=> trans-Tetradec-2-enoyl-CoA + H2O (R04740, EC 4.2.1.17). Catalysed by enoyl-CoA hydratase / 3-hydroxyacyl-CoA dehydrogenase / 3,2-trans-enoyl-CoA isomerase: EHHADH; enoyl-CoA hydratase / long-chain 3-hydroxyacyl-CoA dehydrogenase: HADHA.
7. (S)-3-Hydroxytetradecanoyl-CoA <=> 3-Oxotetradecanoyl-CoA. (S)-3-Hydroxytetradecanoyl-CoA + NAD+ <=> 3-Oxotetradecanoyl-CoA + NADH (R04739, EC 1.1.1.211, 1.1.1.35). Catalysed by 3-hydroxyacyl-CoA dehydrogenase: HADH; enoyl-CoA hydratase / 3-hydroxyacyl-CoA dehydrogenase / 3,2-trans-enoyl-CoA isomerase: EHHADH; enoyl-CoA hydratase / long-chain 3-hydroxyacyl-CoA dehydrogenase: HADHA.
8. 3-Oxotetradecanoyl-CoA <=> Lauroyl-CoA + Acetyl-CoA. Lauroyl-CoA + Acetyl-CoA <=> CoA + 3-Oxotetradecanoyl-CoA (R03858, EC 2.3.1.16). Catalysed by acetyl-CoA acyltransferase 2: ACAA2; acetyl-CoA acyltransferase: HADHB; acetyl-CoA acyltransferase 1: ACAA1.
9. Lauroyl-CoA => 2-trans-Dodecenoyl-CoA. Lauroyl-CoA + FAD <=> 2-trans-Dodecenoyl-CoA + FADH2 (R03857, EC 1.3.3.6, 1.3.8.7). Catalysed by acyl-CoA oxidase: ACOX1; acyl-CoA dehydrogenase: 104271759.
10. 2-trans-Dodecenoyl-CoA <=> (S)-3-Hydroxydodecanoyl-CoA. (S)-3-Hydroxydodecanoyl-CoA <=> 2-trans-Dodecenoyl-CoA + H2O (R04170, EC 4.2.1.17). Catalysed by enoyl-CoA hydratase / 3-hydroxyacyl-CoA dehydrogenase / 3,2-trans-enoyl-CoA isomerase: EHHADH; enoyl-CoA hydratase / long-chain 3-hydroxyacyl-CoA dehydrogenase: HADHA.
11. (S)-3-Hydroxydodecanoyl-CoA <=> 3-Oxododecanoyl-CoA. (S)-3-Hydroxydodecanoyl-CoA + NAD+ <=> 3-Oxododecanoyl-CoA + NADH + H+ (R04741, EC 1.1.1.211, 1.1.1.35). Catalysed by 3-hydroxyacyl-CoA dehydrogenase: HADH; enoyl-CoA hydratase / 3-hydroxyacyl-CoA dehydrogenase / 3,2-trans-enoyl-CoA isomerase: EHHADH; enoyl-CoA hydratase / long-chain 3-hydroxyacyl-CoA dehydrogenase: HADHA.
12. 3-Oxododecanoyl-CoA <=> Decanoyl-CoA + Acetyl-CoA. Decanoyl-CoA + Acetyl-CoA <=> CoA + 3-Oxododecanoyl-CoA (R04742, EC 2.3.1.16). Catalysed by acetyl-CoA acyltransferase 2: ACAA2; acetyl-CoA acyltransferase: HADHB; acetyl-CoA acyltransferase 1: ACAA1.
13. Decanoyl-CoA => trans-Dec-2-enoyl-CoA. Decanoyl-CoA + FAD <=> trans-Dec-2-enoyl-CoA + FADH2 (R04754, EC 1.3.3.6, 1.3.8.7). Catalysed by acyl-CoA oxidase: ACOX1; acyl-CoA dehydrogenase: 104271759.
14. trans-Dec-2-enoyl-CoA <=> (S)-Hydroxydecanoyl-CoA. (S)-Hydroxydecanoyl-CoA <=> trans-Dec-2-enoyl-CoA + H2O (R04744, EC 4.2.1.17). Catalysed by enoyl-CoA hydratase / 3-hydroxyacyl-CoA dehydrogenase / 3,2-trans-enoyl-CoA isomerase: EHHADH; enoyl-CoA hydratase / long-chain 3-hydroxyacyl-CoA dehydrogenase: HADHA.
15. (S)-Hydroxydecanoyl-CoA <=> 3-Oxodecanoyl-CoA. (S)-Hydroxydecanoyl-CoA + NAD+ <=> 3-Oxodecanoyl-CoA + NADH + H+ (R04743, EC 1.1.1.211, 1.1.1.35). Catalysed by 3-hydroxyacyl-CoA dehydrogenase: HADH; enoyl-CoA hydratase / 3-hydroxyacyl-CoA dehydrogenase / 3,2-trans-enoyl-CoA isomerase: EHHADH; enoyl-CoA hydratase / long-chain 3-hydroxyacyl-CoA dehydrogenase: HADHA.
16. 3-Oxodecanoyl-CoA <=> Octanoyl-CoA + Acetyl-CoA. Octanoyl-CoA + Acetyl-CoA <=> CoA + 3-Oxodecanoyl-CoA (R03778, EC 2.3.1.16). Catalysed by acetyl-CoA acyltransferase 2: ACAA2; acetyl-CoA acyltransferase: HADHB; acetyl-CoA acyltransferase 1: ACAA1.
17. Octanoyl-CoA => trans-Oct-2-enoyl-CoA. Octanoyl-CoA + FAD <=> trans-Oct-2-enoyl-CoA + FADH2 (R03777, EC 1.3.3.6, 1.3.8.7). Catalysed by acyl-CoA oxidase: ACOX1; acyl-CoA dehydrogenase: 104271759.
18. trans-Oct-2-enoyl-CoA <=> (S)-3-Hydroxyoctanoyl-CoA. (S)-3-Hydroxyoctanoyl-CoA <=> trans-Oct-2-enoyl-CoA + H2O (R04746, EC 4.2.1.17). Catalysed by enoyl-CoA hydratase / 3-hydroxyacyl-CoA dehydrogenase / 3,2-trans-enoyl-CoA isomerase: EHHADH; enoyl-CoA hydratase / long-chain 3-hydroxyacyl-CoA dehydrogenase: HADHA.
19. (S)-3-Hydroxyoctanoyl-CoA <=> 3-Oxooctanoyl-CoA. (S)-3-Hydroxyoctanoyl-CoA + NAD+ <=> 3-Oxooctanoyl-CoA + NADH + H+ (R04745, EC 1.1.1.211, 1.1.1.35). Catalysed by 3-hydroxyacyl-CoA dehydrogenase: HADH; enoyl-CoA hydratase / 3-hydroxyacyl-CoA dehydrogenase / 3,2-trans-enoyl-CoA isomerase: EHHADH; enoyl-CoA hydratase / long-chain 3-hydroxyacyl-CoA dehydrogenase: HADHA.
20. 3-Oxooctanoyl-CoA <=> Hexanoyl-CoA + Acetyl-CoA. Hexanoyl-CoA + Acetyl-CoA <=> CoA + 3-Oxooctanoyl-CoA (R04747, EC 2.3.1.16). Catalysed by acetyl-CoA acyltransferase 2: ACAA2; acetyl-CoA acyltransferase: HADHB; acetyl-CoA acyltransferase 1: ACAA1.
21. Hexanoyl-CoA => trans-Hex-2-enoyl-CoA. Hexanoyl-CoA + FAD <=> trans-Hex-2-enoyl-CoA + FADH2 (R04751, EC 1.3.3.6, 1.3.8.5, 1.3.8.7). Catalysed by acyl-CoA oxidase: ACOX1; acyl-CoA dehydrogenase: 104271759; short-chain 2-methylacyl-CoA dehydrogenase: ACADSB (104267990).
22. trans-Hex-2-enoyl-CoA <=> (S)-Hydroxyhexanoyl-CoA. (S)-Hydroxyhexanoyl-CoA <=> trans-Hex-2-enoyl-CoA + H2O (R04749, EC 4.2.1.17). Catalysed by enoyl-CoA hydratase / 3-hydroxyacyl-CoA dehydrogenase / 3,2-trans-enoyl-CoA isomerase: EHHADH; enoyl-CoA hydratase / long-chain 3-hydroxyacyl-CoA dehydrogenase: HADHA.
23. (S)-Hydroxyhexanoyl-CoA <=> 3-Oxohexanoyl-CoA. (S)-Hydroxyhexanoyl-CoA + NAD+ <=> 3-Oxohexanoyl-CoA + NADH + H+ (R04748, EC 1.1.1.211, 1.1.1.35). Catalysed by 3-hydroxyacyl-CoA dehydrogenase: HADH; enoyl-CoA hydratase / 3-hydroxyacyl-CoA dehydrogenase / 3,2-trans-enoyl-CoA isomerase: EHHADH; enoyl-CoA hydratase / long-chain 3-hydroxyacyl-CoA dehydrogenase: HADHA.
24. 3-Oxohexanoyl-CoA <=> Butanoyl-CoA + Acetyl-CoA. Acetyl-CoA + Butanoyl-CoA <=> CoA + 3-Oxohexanoyl-CoA (R01177, EC 2.3.1.16, 2.3.1.9). Catalysed by acetyl-CoA C-acetyltransferase: ACAT2 (104267966), ACAT1 (104276641); acetyl-CoA acyltransferase 2: ACAA2; acetyl-CoA acyltransferase: HADHB; acetyl-CoA acyltransferase 1: ACAA1.
25. Butanoyl-CoA => Crotonoyl-CoA. Butanoyl-CoA + FAD <=> FADH2 + Crotonoyl-CoA (R01175, EC 1.3.3.6, 1.3.8.7). Catalysed by acyl-CoA oxidase: ACOX1; acyl-CoA dehydrogenase: 104271759; short-chain 2-methylacyl-CoA dehydrogenase: ACADSB.
26. Crotonoyl-CoA <=> (S)-3-Hydroxybutanoyl-CoA. (S)-3-Hydroxybutanoyl-CoA <=> Crotonoyl-CoA + H2O (R03026, EC 4.2.1.17). Catalysed by enoyl-CoA hydratase / 3-hydroxyacyl-CoA dehydrogenase / 3,2-trans-enoyl-CoA isomerase: EHHADH; enoyl-CoA hydratase / long-chain 3-hydroxyacyl-CoA dehydrogenase: HADHA.
27. (S)-3-Hydroxybutanoyl-CoA <=> Acetoacetyl-CoA. (S)-3-Hydroxybutanoyl-CoA + NAD+ <=> Acetoacetyl-CoA + NADH + H+ (R01975, EC 1.1.1.35). Catalysed by 3-hydroxyacyl-CoA dehydrogenase: HADH; enoyl-CoA hydratase / 3-hydroxyacyl-CoA dehydrogenase / 3,2-trans-enoyl-CoA isomerase: EHHADH.
28. Acetoacetyl-CoA <=> Acetyl-CoA. 2 Acetyl-CoA <=> CoA + Acetoacetyl-CoA (R00238, EC 2.3.1.16, 2.3.1.9). Catalysed by acetyl-CoA C-acetyltransferase: ACAT2, ACAT1; acetyl-CoA acyltransferase 2: ACAA2; acetyl-CoA acyltransferase: HADHB; acetyl-CoA acyltransferase 1: ACAA1.

Further reactions
  Hexadecanoic acid <=> Palmitoyl-CoA. ATP + Hexadecanoic acid + CoA <=> AMP + Palmitoyl-CoA + Diphosphate (R01280, EC 6.2.1.3). Catalysed by long-chain-fatty-acid---CoA ligase: ACSL4 (104266978), ACSL3 (104269986), ACSL5 (104270583), ACSL1 (104276146), ACSL6 (104280848); long-chain-fatty-acid---CoA ligase: ACSBG1 (104268870), ACSBG2 (104278676).
  L-Palmitoylcarnitine => Palmitoyl-CoA. Palmitoyl-CoA + L-Carnitine <=> CoA + L-Palmitoylcarnitine (R01923, EC 2.3.1.21). Catalysed by carnitine O-palmitoyltransferase 1, liver isoform: CPT1A (104270191); carnitine O-palmitoyltransferase 2: CPT2 (104277659).
  cis,cis-3,6-Dodecadienoyl-CoA <=> trans,cis-Lauro-2,6-dienoyl-CoA (R04756, EC 5.3.3.8). Catalysed by enoyl-CoA hydratase / 3-hydroxyacyl-CoA dehydrogenase / 3,2-trans-enoyl-CoA isomerase: EHHADH; Delta3-Delta2-enoyl-CoA isomerase: ECI1 (104276418); Delta3-Delta2-enoyl-CoA isomerase: 104269124.
  Primary alcohol <=> Aldehyde. Primary alcohol + NAD+ <=> Aldehyde + NADH + H+ (R00623, EC 1.1.1.1). Catalysed by S-(hydroxymethyl)glutathione dehydrogenase / alcohol dehydrogenase: 104273921; alcohol dehydrogenase 1/7: 104268248, 104268786, 104271483.
  Aldehyde <=> Fatty acid. Aldehyde + NAD+ + H2O <=> Fatty acid + NADH + H+ (R00631, EC 1.2.1.3). Catalysed by aldehyde dehydrogenase (NAD+): ALDH2 (104268031), ALDH3A2 (104270959); aldehyde dehydrogenase family 9 member A1: ALDH9A1 (104270405); aldehyde dehydrogenase family 7 member A1: ALDH7A1 (104268179).

Compounds on the reference map, across all species
CoA; Acetyl-CoA; Aldehyde; Butanoyl-CoA; Palmitoyl-CoA; Fatty acid; Primary alcohol; Acyl-carrier protein; Hexadecanoic acid; Acetoacetyl-CoA; Reduced rubredoxin; Oxidized rubredoxin; Glutarate; Hexadecanal; Glutaryl-CoA; Long-chain fatty acid; 1-Hexadecanol; Crotonoyl-CoA; (S)-3-Hydroxybutanoyl-CoA; Alkane; Lauroyl-CoA; Octanoyl-CoA; Tetradecanoyl-CoA; L-Palmitoylcarnitine; 2-trans-Dodecenoyl-CoA; omega-Hydroxy fatty acid; (R)-3-Hydroxybutanoyl-CoA; alpha-Hydroxy fatty acid; (S)-3-Hydroxyhexadecanoyl-CoA; 3-Oxopalmitoyl-CoA; (S)-3-Hydroxytetradecanoyl-CoA; 3-Oxotetradecanoyl-CoA; (S)-3-Hydroxydodecanoyl-CoA; 3-Oxododecanoyl-CoA; (S)-Hydroxydecanoyl-CoA; 3-Oxodecanoyl-CoA; (S)-3-Hydroxyoctanoyl-CoA; 3-Oxooctanoyl-CoA; (S)-Hydroxyhexanoyl-CoA; 3-Oxohexanoyl-CoA; Hexanoyl-CoA; trans-Hex-2-enoyl-CoA; trans-Hexadec-2-enoyl-CoA; trans-Tetradec-2-enoyl-CoA; Decanoyl-CoA; trans-Dec-2-enoyl-CoA; trans-Oct-2-enoyl-CoA; trans,cis-Lauro-2,6-dienoyl-CoA; cis,cis-3,6-Dodecadienoyl-CoA; Long-chain acyl-[acyl-carrier protein]

Modules complete in this genome
  beta-Oxidation, acyl-CoA synthesis (M00086)
  beta-Oxidation (M00087)

Related pathways
  Citrate cycle (TCA cycle); Fatty acid biosynthesis; Fatty acid elongation; Glycerolipid metabolism; Glyoxylate and dicarboxylate metabolism; Butanoate metabolism
